Prostaglandin biosynthesis in Trifolium subterraneum

Class: Lipid metabolism. Proteins placed by automatic annotation (unreviewed entries).

Member: prostaglandin-E synthase (EC 5.3.99.3). Genes: TSUD_312050 (A0A2Z6MN99)
  prostaglandin H2 = prostaglandin E2 [RHEA:12893]
  prostaglandin H2 = (12S)-hydroxy-(5Z,8E,10E)-heptadecatrienoate + malonaldehyde [RHEA:48644]
